A KEGG organism pathway
Organism: Enterococcus mundtii (Prokaryotes > Bacteria > Bacilli > Enterococcus)
Genes are placed on KEGG's reference pathway by orthology. The organism may not use every step.

Reaction sequence 1
1. beta-D-Glucose 6-phosphate => D-Glucono-1,5-lactone 6-phosphate. beta-D-Glucose 6-phosphate + NADP+ <=> D-Glucono-1,5-lactone 6-phosphate + NADPH + H+ (R02736, EC 1.1.1.363, 1.1.1.49). Catalysed by glucose-6-phosphate 1-dehydrogenase: zwf (EMQU_0868). Alternatively: beta-D-Glucose 6-phosphate + NAD+ <=> D-Glucono-1,5-lactone 6-phosphate + NADH + H+ (R10907, EC 1.1.1.363). Catalysed by glucose-6-phosphate 1-dehydrogenase: zwf.
2. D-Glucono-1,5-lactone 6-phosphate => 6-Phospho-D-gluconate. D-Glucono-1,5-lactone 6-phosphate + H2O <=> 6-Phospho-D-gluconate (R02035, EC 3.1.1.31). Catalysed by 6-phosphogluconolactonase: EMQU_2395.
3. 6-Phospho-D-gluconate => D-Ribulose 5-phosphate. 6-Phospho-D-gluconate + NADP+ <=> D-Ribulose 5-phosphate + CO2 + NADPH + H+ (R01528, EC 1.1.1.44). Catalysed by 6-phosphogluconate dehydrogenase: gnd (EMQU_1009). Alternatively: 6-Phospho-D-gluconate + NAD+ <=> D-Ribulose 5-phosphate + CO2 + NADH + H+ (R10221, EC 1.1.1.343). Catalysed by 6-phosphogluconate dehydrogenase: gnd.
4. D-Ribulose 5-phosphate <=> D-Xylulose 5-phosphate (R01529, EC 5.1.3.1). Catalysed by ribulose-phosphate 3-epimerase: rpe (EMQU_2722).
5. From the product of step 3: D-Ribulose 5-phosphate <=> D-Ribose 5-phosphate. D-Ribose 5-phosphate <=> D-Ribulose 5-phosphate (R01056, EC 5.3.1.6). Catalysed by ribose 5-phosphate isomerase A: EMQU_0079.
6. D-Ribose 5-phosphate + D-Xylulose 5-phosphate <=> Sedoheptulose 7-phosphate + D-Glyceraldehyde 3-phosphate. Sedoheptulose 7-phosphate + D-Glyceraldehyde 3-phosphate <=> D-Ribose 5-phosphate + D-Xylulose 5-phosphate (R01641, EC 2.2.1.1). Catalysed by transketolase: tktA (EMQU_2812), tktA (EMQU_1275), EMQU_2569, tktA (EMQU_2570).
7. Sedoheptulose 7-phosphate + D-Glyceraldehyde 3-phosphate <=> D-Erythrose 4-phosphate + D-Fructose 6-phosphate (R08575, EC 2.2.1.2). Catalysed by transaldolase: talC (EMQU_2814).
8. D-Erythrose 4-phosphate + D-Xylulose 5-phosphate <=> D-Fructose 6-phosphate + D-Glyceraldehyde 3-phosphate. D-Fructose 6-phosphate + D-Glyceraldehyde 3-phosphate <=> D-Erythrose 4-phosphate + D-Xylulose 5-phosphate (R01067, EC 2.2.1.1). Catalysed by transketolase: tktA, EMQU_2569.
9. D-Fructose 6-phosphate <=> alpha-D-Glucose 6-phosphate. alpha-D-Glucose 6-phosphate <=> D-Fructose 6-phosphate (R13199, EC 5.3.1.9). Catalysed by glucose-6-phosphate isomerase: pgi (EMQU_1768).
10. alpha-D-Glucose 6-phosphate <=> beta-D-Glucose 6-phosphate (R02739, EC 5.3.1.9). Catalysed by glucose-6-phosphate isomerase: pgi.

Reaction sequence 2 (genes listed for only part of it)
1. D-Ribulose 5-phosphate + Formaldehyde <=> D-arabino-Hex-3-ulose 6-phosphate. Reaction R05338. No gene is listed for this step.
2. D-arabino-Hex-3-ulose 6-phosphate <=> D-Fructose 6-phosphate. Reaction R05339. No gene is listed for this step.
3. D-Fructose 6-phosphate => D-Fructose 1,6-bisphosphate. ATP + D-Fructose 6-phosphate <=> ADP + D-Fructose 1,6-bisphosphate (R00756, EC 2.7.1.11). Catalysed by 6-phosphofructokinase 1: pfkA (EMQU_1003), pfk (EMQU_1665).
4. D-Fructose 1,6-bisphosphate <=> D-Glyceraldehyde 3-phosphate. D-Fructose 1,6-bisphosphate <=> Glycerone phosphate + D-Glyceraldehyde 3-phosphate (R01068, EC 4.1.2.13). Catalysed by fructose-bisphosphate aldolase, class II: fba (EMQU_0715), fba (EMQU_0289).

Further reactions
  2-Dehydro-3-deoxy-6-phospho-D-gluconate <=> D-Glyceraldehyde 3-phosphate + Pyruvate (R05605, EC 4.1.2.14). Catalysed by 2-dehydro-3-deoxyphosphogluconate aldolase / (4S)-4-hydroxy-2-oxoglutarate aldolase: kdgA (EMQU_0234).
  D-Ribose 5-phosphate <=> 5-Phospho-alpha-D-ribose 1-diphosphate. ATP + D-Ribose 5-phosphate <=> AMP + 5-Phospho-alpha-D-ribose 1-diphosphate (R01049, EC 2.7.6.1). Catalysed by ribose-phosphate pyrophosphokinase: EMQU_2738, EMQU_0583.
  2-Dehydro-3-deoxy-D-gluconate => 2-Dehydro-3-deoxy-6-phospho-D-gluconate. ATP + 2-Dehydro-3-deoxy-D-gluconate <=> ADP + 2-Dehydro-3-deoxy-6-phospho-D-gluconate (R01541, EC 2.7.1.45). Catalysed by 2-dehydro-3-deoxygluconokinase: EMQU_2178, kdgK (EMQU_0235).
  D-Xylulose 5-phosphate => D-Glyceraldehyde 3-phosphate. D-Xylulose 5-phosphate + Orthophosphate <=> Acetyl phosphate + D-Glyceraldehyde 3-phosphate + H2O (R01621, EC 4.1.2.9). Catalysed by xylulose-5-phosphate/fructose-6-phosphate phosphoketolase: xfpA (EMQU_1837).
  D-Fructose 1,6-bisphosphate => D-Fructose 6-phosphate. D-Fructose 1,6-bisphosphate + H2O <=> D-Fructose 6-phosphate + Orthophosphate (R00762, EC 3.1.3.11). Catalysed by fructose-1,6-bisphosphatase III: fbp (EMQU_2039).
  alpha-D-Glucose 6-phosphate <=> beta-D-Fructose 6-phosphate (R02740, EC 5.3.1.9). Catalysed by glucose-6-phosphate isomerase: pgi.
  D-Gluconic acid => 6-Phospho-D-gluconate. ATP + D-Gluconic acid <=> ADP + 6-Phospho-D-gluconate (R01737, EC 2.7.1.12). Catalysed by gluconokinase: gntK (EMQU_2829).
  D-Ribose <=> D-Ribose 5-phosphate. ATP + D-Ribose <=> ADP + D-Ribose 5-phosphate (R01051, EC 2.7.1.15). Catalysed by ribokinase: EMQU_2383.
  alpha-D-Ribose 1-phosphate <=> D-Ribose 5-phosphate (R01057, EC 5.4.2.2, 5.4.2.7). Catalysed by phosphoglucomutase: pgm2 (EMQU_1925); phosphopentomutase: EMQU_0071.
  beta-D-Glucose <=> D-Glucono-1,5-lactone. beta-D-Glucose + NAD+ <=> D-Glucono-1,5-lactone + NADH + H+ (R01520, EC 1.1.1.47). Catalysed by glucose 1-dehydrogenase: gdh (EMQU_1669).
  beta-D-Glucose <=> D-Glucono-1,5-lactone. beta-D-Glucose + NADP+ <=> D-Glucono-1,5-lactone + NADPH + H+ (R01521, EC 1.1.1.47). Catalysed by glucose 1-dehydrogenase: gdh.
  2-Deoxy-D-ribose 1-phosphate <=> 2-Deoxy-D-ribose 5-phosphate (R02749, EC 5.4.2.7). Catalysed by phosphopentomutase: EMQU_0071.
  2-Deoxy-D-ribose 5-phosphate <=> D-Glyceraldehyde 3-phosphate. 2-Deoxy-D-ribose 5-phosphate <=> D-Glyceraldehyde 3-phosphate + Acetaldehyde (R01066, EC 4.1.2.4). Catalysed by deoxyribose-phosphate aldolase: EMQU_0065.
  Deoxyribose <=> 2-Deoxy-D-ribose 5-phosphate. 2-Deoxy-D-ribose 5-phosphate + ADP <=> Deoxyribose + ATP (R02750, EC 2.7.1.15). Catalysed by ribokinase: EMQU_2383.

The pathway described above: Pentose phosphate pathway - Enterococcus mundtii
KEGG pathway emu00030
Class: Metabolism > Carbohydrate metabolism

Modules complete in this genome
  Pentose phosphate pathway (Pentose phosphate cycle) (M00004)
  PRPP biosynthesis, ribose-5P => PRPP (M00005)
  Pentose phosphate pathway, oxidative phase, glucose-6P => ribulose-5P (M00006)
  Pentose phosphate pathway, non-oxidative phase, fructose-6P => ribose-5P (M00007)
  Galacturonate degradation, bacteria, galacturonate => pyruvate + glyceraldehyde-3P (M00631)
